One subsystem of AGORA2 Lascolabacillus massiliensis DSM 100190, a genome-scale metabolic model of Lascolabacillus massiliensis DSM 100190, version 2.01: 4 reactions and 6 genes.
Reactions are grouped by the subsystem they have in other AGORA2 strains.

1. Oxaloacetate Decarboxylase, EC 1.1.1.38, 1.1.1.40, 4.1.1.-, 4.1.1.3
   proton + Oxaloacetate -> Carbon dioxide + Pyruvate  (cytoplasm)
   Genes: BN1354_RS03570 or BN1354_RS01620

2. Propinol Adenylate:Coa Ligase (AMP-Forming) Ec:6.2.1.17 Ec:6.2.1.1
   Propinol adenylate + Coenzyme A <-> AMP + proton + Propanoyl-CoA  (cytoplasm)
   Genes: BN1354_RS09675 or BN1354_RS02965

3. Isocitrate:NADP+ Oxidoreductase (Decarboxylating) Ec:1.1.1.42
   Isocitrate + Nicotinamide adenine dinucleotide phosphate <-> oxalatosuccinate(3-) + proton + Nicotinamide adenine dinucleotide phosphate - reduced  (cytoplasm)
   Genes: BN1354_RS01140 or BN1354_RS01130

4. Oxalosuccinate:NADP+ Oxidoreductase (Decarboxylating) Ec:1.1.1.42
   oxalatosuccinate(3-) + proton -> 2-Oxoglutarate + Carbon dioxide  (cytoplasm)
   Genes: BN1354_RS01140 or BN1354_RS01130

Subsystem: Unassigned